Pyridoxal 5'-phosphate salvage in Cordyceps militaris CM01

Class: Cofactor metabolism. Proteins placed by automatic annotation (unreviewed entries).

Other members. Genes: CCM_04235 (G3JE38)
